Organism: Dyadobacter jejuensis. Proteins placed by automatic annotation (unreviewed entries).

Other members. Genes: efp (CLV98_101242, A0A316ART3)

Pathway: polypeptide chain elongation (protein biosynthesis) in Dyadobacter jejuensis.
